A KEGG organism pathway
Organism: Suncus etruscus (white-toothed pygmy shrew) (Eukaryotes > Animals > Mammals > Eulipotyphla)
Genes are placed on KEGG's reference pathway by orthology. The organism may not use every step.

Reaction sequence 1 (genes listed for only part of it)
1. [Protein]-L-serine + UDP-N-acetyl-D-galactosamine => Tn antigen. UDP-N-acetyl-D-galactosamine + [Protein]-L-serine <=> UDP + Tn antigen (R05907, EC 2.4.1.41). Catalysed by polypeptide N-acetylgalactosaminyltransferase: GALNT15 (125997953), GALNT9 (126002017), GALNT1 (126003454), GALNT16 (126004006), GALNT7 (126007196), GALNTL6 (126007197), GALNT13 (126008762), GALNT5 (126008836), GALNT3 (126009062), GALNT10 (126012218), GALNT2 (126013402), GALNT18 (126018909), GALNT6 (126022118), GALNT4 (126022730), GALNT12 (126023429), GALNT14 (126023814), GALNT11 (126025478), GALNT17 (126031222).
2. Tn antigen => Thomsen-Friedenreich antigen. UDP-D-galactose + Tn antigen <=> UDP + Thomsen-Friedenreich antigen (R05908, EC 2.4.1.122). Catalysed by glycoprotein-N-acetylgalactosamine 3-beta-galactosyltransferase: C1GALT1 (126001847); C1GALT1-specific chaperone 1: C1GALT1C1 (125999529), 126003353.
3. Thomsen-Friedenreich antigen => (Gal)1 (GalNAc)1 (GlcNAc)1 (Ser/Thr)1. UDP-N-acetyl-D-glucosamine + Thomsen-Friedenreich antigen <=> UDP + G00025 (R05912, EC 2.4.1.102). Catalysed by beta-1,3-galactosyl-O-glycosyl-glycoprotein beta-1,6-N-acetylglucosaminyltransferase: GCNT1 (126003508); N-acetylglucosaminyltransferase 3, mucin type: GCNT3 (126009261); beta-1,6-N-acetylglucosaminyltransferase 4: GCNT4 (126001871).
4. From the product of step 1: Tn antigen => (GalNAc)1 (GlcNAc)1 (Ser/Thr)1. Reaction R05909. No gene is listed for this step.
5. (GalNAc)1 (GlcNAc)1 (Ser/Thr)1 => (GalNAc)1 (GlcNAc)2 (Ser/Thr)1. UDP-N-acetyl-D-glucosamine + G00028 <=> UDP + G00029 (R05915, EC 2.4.1.148). Catalysed by N-acetylglucosaminyltransferase 3, mucin type: GCNT3.
6. From the product of step 1: Tn antigen => (GalNAc)1 (GlcNAc)1 (Ser/Thr)1. UDP-N-acetyl-D-glucosamine + Tn antigen <=> UDP + G00031 (R05910, EC 2.4.1.102). Catalysed by beta-1,3-galactosyl-O-glycosyl-glycoprotein beta-1,6-N-acetylglucosaminyltransferase: GCNT1.

Further reactions
  Tn antigen => Sialyl-Tn antigen. CMP-N-acetylneuraminate + Tn antigen <=> CMP + Sialyl-Tn antigen (R05911, EC 2.4.3.3). Catalysed by alpha-N-acetylgalactosaminide alpha-2,6-sialyltransferase (sialyltransferase 7A): ST6GALNAC1 (126001343).
  Thomsen-Friedenreich antigen => Sialyl T antigen. CMP-N-acetylneuraminate + Thomsen-Friedenreich antigen <=> CMP + Sialyl T antigen (R05913, EC 2.4.3.4). Catalysed by beta-galactoside alpha-2,3-sialyltransferase (sialyltransferase 4A): ST3GAL1 (125997124); beta-galactoside alpha-2,3-sialyltransferase (sialyltransferase 4B): ST3GAL2 (126027419).
  Sialyl T antigen => (Gal)1 (GalNAc)1 (Neu5Ac)2 (Ser/Thr)1. CMP-N-acetylneuraminate + Sialyl T antigen <=> CMP + G00027 (R05914, EC 2.4.3.3, 2.4.3.7). Catalysed by N-acetylgalactosaminide alpha-2,6-sialyltransferase (sialyltransferase 7C): ST6GALNAC3 (126006392); N-acetylgalactosaminide alpha-2,6-sialyltransferase (sialyltransferase 7D): ST6GALNAC4 (126009658); alpha-N-acetylgalactosaminide alpha-2,6-sialyltransferase (sialyltransferase 7A): ST6GALNAC1; alpha-N-acetylgalactosaminide alpha-2,6-sialyltransferase (sialyltransferase 7B): ST6GALNAC2 (126013979).
  Thomsen-Friedenreich antigen => (Gal)1 (GalNAc)1 (Neu5Ac)1 (Ser/Thr)1. CMP-N-acetylneuraminate + Thomsen-Friedenreich antigen <=> CMP + G10794 (R12704, EC 2.4.3.3). Catalysed by alpha-N-acetylgalactosaminide alpha-2,6-sialyltransferase (sialyltransferase 7A): ST6GALNAC1; alpha-N-acetylgalactosaminide alpha-2,6-sialyltransferase (sialyltransferase 7B): ST6GALNAC2.
  Thomsen-Friedenreich antigen => (Gal)1 (GalNAc)1 (GlcNAc)1 (Ser/Thr)1. UDP-N-acetyl-D-glucosamine + Thomsen-Friedenreich antigen <=> UDP + G13153 (R12705). Catalysed by beta-1,3-N-acetylglucosaminyltransferase 3: B3GNT3 (126030205).
  (GalNAc)1 (GlcNAc)1 (Ser/Thr)1 => (Gal)1 (GalNAc)1 (GlcNAc)1 (Ser/Thr)1. UDP-D-galactose + G00031 <=> UDP + G00032 (R07628, EC 2.4.1.-). Catalysed by beta-1,4-galactosyltransferase 5: B4GALT5 (126019147).

Name of this pathway: Mucin type O-glycan biosynthesis - Suncus etruscus (white-toothed pygmy shrew)
KEGG pathway setr00512
Class: Metabolism > Glycan biosynthesis and metabolism
